Arginine and proline metabolism in Angelakisella massiliensis Marseille P3217
Subsystem of EMBL GEMs Angelakisella massiliensis Marseille P3217, a genome-scale metabolic model of Angelakisella massiliensis Marseille P3217. It holds 20 reactions and 11 genes.
The model file names no subsystems; reactions are grouped by the subsystem or pathway that their identifiers have in BiGG, VMH, KEGG or MetaCyc, so a group may be only a fragment of its pathway.

- S-Adenosyl-L-methionine + H+ -> S-Adenosylmethioninamine + CO2 in the cytosol. Adenosylmethionine decarboxylase (EC 4.1.1.50), no gene assigned.
- S-Adenosylmethioninamine + Putrescine -> 5-Methylthioadenosine + H+ + Spermidine in the cytosol. Spermidine synthase (EC 2.5.1.16), no gene assigned.
- 5-Methylthioadenosine + Phosphate -> Adenine + 5-Methylthio-5-deoxy-D-ribose 1-phosphate in the cytosol. 5  methylthioadenosine phosphorylase (EC 2.4.2.28), no gene assigned.
- 5-Methylthio-5-deoxy-D-ribose 1-phosphate <-> 5-Methylthio-5-deoxy-D-ribulose 1-phosphate in the cytosol. 5-methylthioribose-1-phosphate isomerase (EC 5.3.1.23), encoded by WP_071431045.1.
- 5-Methylthio-5-deoxy-D-ribulose 1-phosphate -> H2O + 2,3-diketo-5-methylthio-1-phosphopentane in the cytosol. 5-Methylthio-5-deoxy-D-ribulose 1-phosphate dehydratase (EC 4.2.1.109), no gene assigned.
- 3 H2O + 2 NAD+ + 2,3-diketo-5-methylthio-1-phosphopentane -> Formate + 4 H+ + 2 NADH + Phosphate + 2-keto-4-methylthiobutyrate in the cytosol. 2,3-diketo-5-methylthio-1-phosphopentane degradation reaction, no gene assigned.
- L-Glutamate + 2-keto-4-methylthiobutyrate -> 2-Oxoglutarate + L-Methionine in the cytosol. 2-keto-4-methylthiobutyrate transamination (EC 2.6.1.5, 2.6.1.57), encoded by WP_071433030.1.
- 4-Aminobutanoate + 2-Oxoglutarate -> L-Glutamate + Succinic semialdehyde in the cytosol. 4-aminobutyrate transaminase (EC 2.6.1.19), encoded by WP_071430078.1.
- ATP + L-Glutamate -> ADP + L-Glutamate 5-phosphate in the cytosol. Glutamate 5-kinase (EC 2.7.2.11), encoded by WP_071432964.1.
- L-Glutamate 5-phosphate + H+ + NADPH -> L-Glutamate 5-semialdehyde + NADP+ + Phosphate in the cytosol. Glutamate-5-semialdehyde dehydrogenase (EC 1.2.1.41), encoded by WP_083389988.1.
- L-Glutamate 5-semialdehyde -> 1-Pyrroline-5-carboxylate + H+ + H2O in the cytosol. L-glutamate 5-semialdehyde dehydratase (spontaneous), spontaneous (no gene).
- 1-Pyrroline-5-carboxylate + 2 H+ + NADPH -> NADP+ + L-Proline in the cytosol. Pyrroline-5-carboxylate reductase (EC 1.5.1.2), encoded by WP_071430216.1.
- 2-Oxoglutarate + Putrescine -> 4-Aminobutanal + L-Glutamate in the cytosol. Putrescine Transaminase (EC 2.6.1.82), no gene assigned.
- 4-Aminobutanal + H2O + NAD+ -> 4-Aminobutanoate + 2 H+ + NADH in the cytosol. Aminobutyraldehyde dehydrogenase (EC 1.2.1.3), no gene assigned.
- 2 ATP + L-Glutamine + H2O + Bicarbonate -> 2 ADP + Carbamoyl phosphate + L-Glutamate + 2 H+ + Phosphate in the cytosol. Carbamoyl-phosphate synthase (glutamine-hydrolysing) (EC 6.3.5.5), encoded by WP_071429251.1 and WP_071429252.1.
- Carbamoyl phosphate + Ornithine <-> L-Citrulline + H+ + Phosphate in the cytosol. Ornithine carbamoyltransferase (EC 2.1.3.3), encoded by WP_071432609.1.
- L-Aspartate + ATP + L-Citrulline -> AMP + N(omega)-(L-Arginino)succinate + H+ + Diphosphate in the cytosol. Argininosuccinate synthase (EC 6.3.4.5), no gene assigned.
- N(omega)-(L-Arginino)succinate <-> L-Arginine + Fumarate in the cytosol. Argininosuccinate lyase (EC 4.3.2.1), encoded by WP_071432244.1.
- L-Arginine + H+ -> Agmatine + CO2 in the cytosol. Arginine decarboxylase (EC 4.1.1.19), encoded by WP_083389808.1.
- H+ + Ornithine -> CO2 + Putrescine in the cytosol. Ornithine Decarboxylase (EC 4.1.1.17), encoded by WP_083389808.1.

Genes: WP_071430078.1, WP_083389808.1, WP_071432244.1, WP_071429251.1, WP_071429252.1, WP_083389988.1, WP_071432964.1, WP_071431045.1, WP_071432609.1, WP_071430216.1, WP_071433030.1